Pentose phosphate pathway in Streptohalobacillus salinus

Class: Carbohydrate degradation. Proteins placed by automatic annotation (unreviewed entries).

Sub-pathway: D-ribulose 5-phosphate from D-glucose 6-phosphate (oxidative stage)
Step 1 of 3: glucose-6-phosphate dehydrogenase (NADP(+)) (EC 1.1.1.49); glucose-6-phosphate dehydrogenase [NAD(P)(+)] (EC 1.1.1.363). Genes: zwf (DES38_11158, A0A2V3W4I2)
  D-glucose 6-phosphate + NADP(+) = 6-phospho-D-glucono-1,5-lactone + NADPH + H(+) [RHEA:15841]
Step 3 of 3: phosphogluconate dehydrogenase (NADP(+)-dependent, decarboxylating) (EC 1.1.1.44). Genes: DES38_11159 (A0A2V3W3V6)
  6-phospho-D-gluconate + NADP(+) = D-ribulose 5-phosphate + CO2 + NADPH [RHEA:10116]
